Metabolic network rhea_CAEEL of Caenorhabditis elegans: one group of reactions.

- methionine synthase: (6S)-5,6,7,8-tetrahydrofolate + L-methionine <=> (6S)-5-methyl-5,6,7,8-tetrahydrofolate + L-homocysteine [generic compartment 1]. Genes: metr-1
- protein-L-isoaspartate(D-aspartate) O-methyltransferase: [protein]-L-isoaspartate alpha-methyl ester + S-adenosyl-L-homocysteine <=> [protein]-L-isoaspartate + S-adenosyl-L-methionine [generic compartment 1]. Genes: pcm-1
- site-specific DNA-methyltransferase (adenine-specific): a 2'-deoxyadenosine in DNA + S-adenosyl-L-methionine <=> an N(6)-methyl-2'-deoxyadenosine in DNA + S-adenosyl-L-homocysteine [generic compartment 1]. Genes: damt-1
- 2-methoxy-6-polyprenyl-1,4-benzoquinol methylase: a 2-methoxy-6-(all-trans-polyprenyl)benzene-1,4-diol + S-adenosyl-L-methionine <=> a 5-methoxy-2-methyl-3-(all-trans-polyprenyl)benzene-1,4-diol + S-adenosyl-L-homocysteine [generic compartment 1]. Genes: coq-5
- tRNA (guanine(37)-N(1))-methyltransferase: guanosine(37) in tRNA + S-adenosyl-L-methionine <=> N(1)-methylguanosine(37) in tRNA + S-adenosyl-L-homocysteine [generic compartment 1]. Genes: C53A5.17
- small RNA 2'-O-methyltransferase: small RNA 3'-end nucleotide + S-adenosyl-L-methionine <=> small RNA 3'-end 2'-O-methylnucleotide + S-adenosyl-L-homocysteine [generic compartment 1]. Genes: henn-1
- tRNA (cytidine(32)/guanosine(34)-2'-O)-methyltransferase: cytidine(32)/guanosine(34) in tRNA + 2 S-adenosyl-L-methionine <=> 2'-O-methylcytidine(32)/2'-O-methylguanosine(34) in tRNA + 2 S-adenosyl-L-homocysteine [generic compartment 1]. Genes: R74.7
- tRNA (guanine(46)-N(7))-methyltransferase: N(7)-methylguanosine(46) in tRNA + S-adenosyl-L-homocysteine <=> guanosine(46) in tRNA + S-adenosyl-L-methionine [generic compartment 1]. Genes: metl-1
- 18S rRNA (adenine(1779)-N(6)/adenine(1780)-N(6))-dimethyltransferase: adenosine(1779)/adenosine(1780) in 18S rRNA + 4 S-adenosyl-L-methionine <=> N(6)-dimethyladenosine(1779)/N(6)-dimethyladenosine(1780) in 18S rRNA + 4 S-adenosyl-L-homocysteine [generic compartment 1]. Genes: E02H1.1
- tRNA(Ser) (uridine(44)-2'-O)-methyltransferase: uridine(44) in tRNA(Ser) + S-adenosyl-L-methionine <=> 2'-O-methyluridine(44) in tRNA(Ser) + S-adenosyl-L-homocysteine [generic compartment 1]. Genes: C23G10.7
- tRNA (guanine(26)-N(2))-dimethyltransferase: guanosine(26) in tRNA + 2 S-adenosyl-L-methionine <=> N(2)-dimethylguanosine(26) in tRNA + 2 S-adenosyl-L-homocysteine [generic compartment 1]. Genes: trm-1
- rRNA small subunit pseudouridine methyltransferase Nep1: an N(1)-methylpseudouridine in rRNA + S-adenosyl-L-homocysteine <=> a pseudouridine in rRNA + S-adenosyl-L-methionine [generic compartment 1]. Genes: emg-1
- type I protein arginine methyltransferase: L-arginyl-[protein] + 2 S-adenosyl-L-methionine <=> N(omega),N(omega)-dimethyl-L-arginyl-[protein] + 2 S-adenosyl-L-homocysteine [generic compartment 1]. Genes: prmt-1
- type II protein arginine methyltransferase: L-arginyl-[protein] + 2 S-adenosyl-L-methionine <=> N(omega),N(omega)'-dimethyl-L-arginyl-[protein] + 2 S-adenosyl-L-homocysteine [generic compartment 1]. Genes: prmt-5 or nuaf-7
- [phosphatase 2A protein]-leucine-carboxy methyltransferase: [phosphatase 2A protein]-C-terminal L-leucine + S-adenosyl-L-methionine <=> [phosphatase 2A protein]-C-terminal L-leucine methyl ester + S-adenosyl-L-homocysteine [generic compartment 1]. Genes: lcmt-1
- U6 snRNA m(6)A methyltransferase: adenosine in U6 snRNA + S-adenosyl-L-methionine <=> N(6)-methyladenosine in U6 snRNA + S-adenosyl-L-homocysteine [generic compartment 1]. Genes: mett-10
- protein N-terminal methyltransferase: N-terminal L-alanyl-L-prolyl-L-lysyl-[protein] + 3 S-adenosyl-L-methionine <=> N-terminal N,N,N-trimethyl-L-alanyl-L-prolyl-L-lysyl-[protein] + 3 S-adenosyl-L-homocysteine [generic compartment 1]. Genes: homt-1
- protein N-terminal methyltransferase: N-terminal L-seryl-L-prolyl-L-lysyl-[protein] + 3 S-adenosyl-L-methionine <=> N-terminal N,N,N-trimethyl-L-seryl-L-prolyl-L-lysyl-[protein] + 3 S-adenosyl-L-homocysteine [generic compartment 1]. Genes: homt-1
- protein N-terminal methyltransferase: N-terminal L-prolyl-L-prolyl-L-lysyl-[protein] + 2 S-adenosyl-L-methionine <=> N-terminal N,N-dimethyl-L-prolyl-L-prolyl-L-lysyl-[protein] + 2 S-adenosyl-L-homocysteine [generic compartment 1]. Genes: homt-1
- mRNA m(6)A methyltransferase: an adenosine in mRNA + S-adenosyl-L-methionine <=> an N(6)-methyladenosine in mRNA + S-adenosyl-L-homocysteine [generic compartment 1]. Genes: mett-10
- [histone H3]-lysine(4) N-trimethyltransferase: N(6),N(6),N(6)-trimethyl-L-lysyl(4)-[histone H3] + 3 S-adenosyl-L-homocysteine <=> L-lysyl(4)-[histone H3] + 3 S-adenosyl-L-methionine [generic compartment 1]. Genes: set-2
- [histone H3]-lysine(4) N-methyltransferase: N(6)-methyl-L-lysyl(4)-[histone H3] + S-adenosyl-L-homocysteine <=> L-lysyl(4)-[histone H3] + S-adenosyl-L-methionine [generic compartment 1]. Genes: set-17
- [histone H3]-lysine(9) N-trimethyltransferase: N(6),N(6),N(6)-trimethyl-L-lysyl(9)-[histone H3] + 3 S-adenosyl-L-homocysteine <=> L-lysyl(9)-[histone H3] + 3 S-adenosyl-L-methionine [generic compartment 1]. Genes: set-26
- [histone H3]-lysine(9) N-methyltransferase: N(6)-methyl-L-lysyl(9)-[histone H3] + S-adenosyl-L-homocysteine <=> L-lysyl(9)-[histone H3] + S-adenosyl-L-methionine [generic compartment 1]. Genes: met-2
- [histone H3]-N(6),N(6)-dimethyl-lysine(9) N-methyltransferase: N(6),N(6),N(6)-trimethyl-L-lysyl(9)-[histone H3] + S-adenosyl-L-homocysteine <=> N(6),N(6)-dimethyl-L-lysyl(9)-[histone H3] + S-adenosyl-L-methionine [generic compartment 1]. Genes: set-25 or set-6
- [histone H3]-lysine(27) N-trimethyltransferase: N(6),N(6),N(6)-trimethyl-L-lysyl(27)-[histone H3] + 3 S-adenosyl-L-homocysteine <=> L-lysyl(27)-[histone H3] + 3 S-adenosyl-L-methionine [generic compartment 1]. Genes: mes-2
- [histone H3]-lysine(36) N-dimethyltransferase: L-lysyl(36)-[histone H3] + 2 S-adenosyl-L-methionine <=> N(6),N(6)-dimethyl-L-lysyl(36)-[histone H3] + 2 S-adenosyl-L-homocysteine [generic compartment 1]. Genes: mes-4 or set-18
- [histone H3]-lysine(79) N-trimethyltransferase: L-lysyl(79)-[histone H3] + 3 S-adenosyl-L-methionine <=> N(6),N(6),N(6)-trimethyl-L-lysyl(79)-[histone H3] + 3 S-adenosyl-L-homocysteine [generic compartment 1]. Genes: dot-1.1
- [histone H4]-lysine(20) N-methyltransferase: L-lysyl(20)-[histone H4] + S-adenosyl-L-methionine <=> N(6)-methyl-L-lysyl(20)-[histone H4] + S-adenosyl-L-homocysteine [generic compartment 1]. Genes: set-1
- [histone H4]-N-methyl-L-lysine(20) N-methyltransferase: N(6)-methyl-L-lysyl(20)-[histone H4] + S-adenosyl-L-methionine <=> N(6),N(6)-dimethyl-L-lysyl(20)-[histone H4] + S-adenosyl-L-homocysteine [generic compartment 1]. Genes: set-4
- glycine hydroxymethyltransferase: (6S)-5,6,7,8-tetrahydrofolate + L-serine <=> (6R)-5,10-methylene-5,6,7,8-tetrahydrofolate + glycine + H2O [generic compartment 1]. Genes: mel-32
- nicotinamide N-methyltransferase: S-adenosyl-L-homocysteine + 1-methylnicotinamide <=> S-adenosyl-L-methionine + nicotinamide [generic compartment 1]. Genes: anmt-1
- phosphoethanolamine N-methyltransferase: S-adenosyl-L-homocysteine + H(+) + N,N-dimethylethanolamine phosphate <=> S-adenosyl-L-methionine + N-methylethanolamine phosphate [generic compartment 1]. Genes: pmt-2
- mRNA (guanine-N(7))-methyltransferase: S-adenosyl-L-homocysteine + a 5'-end (N(7)-methyl 5'-triphosphoguanosine)-ribonucleoside in mRNA <=> a 5'-end (5'-triphosphoguanosine)-ribonucleoside in mRNA + S-adenosyl-L-methionine [generic compartment 1]. Genes: tag-72
- methyltransferase cap1: S-adenosyl-L-homocysteine + a 5'-end (N(7)-methyl 5'-triphosphoguanosine)-(2'-O-methyl-ribonucleoside) in mRNA <=> a 5'-end (N(7)-methyl 5'-triphosphoguanosine)-ribonucleoside in mRNA + S-adenosyl-L-methionine [generic compartment 1]. Genes: cmtr-1
- phosphoethanolamine N-methyltransferase: S-adenosyl-L-homocysteine + N-methylethanolamine phosphate + H(+) <=> S-adenosyl-L-methionine + phosphoethanolamine [generic compartment 1]. Genes: pmt-1
- phosphoethanolamine N-methyltransferase: S-adenosyl-L-homocysteine + H(+) + phosphocholine <=> S-adenosyl-L-methionine + N,N-dimethylethanolamine phosphate [generic compartment 1]. Genes: pmt-2
- aspartate carbamoyltransferase: L-aspartate + carbamoyl phosphate <=> N-carbamoyl-L-aspartate + H(+) + phosphate [generic compartment 1]. Genes: pyr-1

Group: Transferases: transferring one-carbon groups (EC 2.1)
